Organism: Martinezella miluonensis. Proteins placed by automatic annotation (unreviewed entries).

Sub-pathway: dTMP from thymine
Step 1 of 2: thymidine phosphorylase (EC 2.4.2.4); pyrimidine-nucleoside phosphorylase (EC 2.4.2.2). Genes: deoA (GA0061102_1001409, A0A1C3U378)
  thymidine + phosphate = 2-deoxy-alpha-D-ribose 1-phosphate + thymine [RHEA:16037]

Pathway: dTMP biosynthesis via salvage pathway (pyrimidine metabolism) in Martinezella miluonensis.
